Citrate cycle (TCA cycle) - Mycteria americana (wood stork)
KEGG pathway mame00020
Organism: Mycteria americana (wood stork) (Eukaryotes > Animals > Birds > other Neoaves)
Derived from the reference map by orthology, which does not show that the pathway is active here.
Only part of this genome's gene assignments is listed here.
Class: Metabolism > Carbohydrate metabolism

[Citrate cycle (TCA cycle, Krebs cycle) (module M00009, complete in this genome)]
1. Acetyl-CoA + Oxaloacetate <=> Citrate. Citrate + CoA <=> Acetyl-CoA + H2O + Oxaloacetate (R00351, EC 2.3.3.1). Catalysed by citrate synthase: CS (142421022).
2. Citrate <=> Isocitrate. Citrate <=> cis-Aconitate + H2O (R01325, EC 4.2.1.3). Catalysed by aconitate hydratase: ACO2 (142408930), ACO1 (142421765). Then: Isocitrate <=> cis-Aconitate + H2O (R01900, EC 4.2.1.3). Catalysed by aconitate hydratase: ACO2, ACO1. Alternatively: Citrate <=> Isocitrate (R01324, EC 4.2.1.3). Catalysed by aconitate hydratase: ACO2, ACO1.
3. Isocitrate => 2-Oxoglutarate. Isocitrate + NADP+ <=> Oxalosuccinate + NADPH + H+ (R01899, EC 1.1.1.42). Catalysed by isocitrate dehydrogenase: IDH2 (142411885), IDH1 (142414342). Then: Oxalosuccinate <=> 2-Oxoglutarate + CO2 (R00268, EC 1.1.1.42). Catalysed by isocitrate dehydrogenase: IDH2, IDH1. Alternatively: Isocitrate + NADP+ <=> 2-Oxoglutarate + CO2 + NADPH + H+ (R00267, EC 1.1.1.42). Catalysed by isocitrate dehydrogenase: IDH2, IDH1. Alternatively: Isocitrate + NAD+ <=> 2-Oxoglutarate + CO2 + NADH + H+ (R00709, EC 1.1.1.41). Catalysed by isocitrate dehydrogenase (NAD+): IDH3G (142404110), IDH3B (142408802), IDH3A (142411606).
4. 2-Oxoglutarate + Enzyme N6-(lipoyl)lysine => [Dihydrolipoyllysine-residue succinyltransferase] S-succinyldihydrolipoyllysine. 2-Oxoglutarate + Thiamin diphosphate <=> 3-Carboxy-1-hydroxypropyl-ThPP + CO2 (R00621, EC 1.2.4.2). Catalysed by 2-oxoglutarate dehydrogenase E1 component: OGDHL (142410951), OGDH (142420189). Then: 3-Carboxy-1-hydroxypropyl-ThPP + Enzyme N6-(lipoyl)lysine <=> [Dihydrolipoyllysine-residue succinyltransferase] S-succinyldihydrolipoyllysine + Thiamin diphosphate (R03316, EC 1.2.4.2). Catalysed by 2-oxoglutarate dehydrogenase E1 component: OGDHL, OGDH. Alternatively: 2-Oxoglutarate + Enzyme N6-(lipoyl)lysine <=> [Dihydrolipoyllysine-residue succinyltransferase] S-succinyldihydrolipoyllysine + CO2 (R01700, EC 1.2.4.2). Catalysed by 2-oxoglutarate dehydrogenase E1 component: OGDHL, OGDH.
5. [Dihydrolipoyllysine-residue succinyltransferase] S-succinyldihydrolipoyllysine <=> Succinyl-CoA + Enzyme N6-(dihydrolipoyl)lysine. Succinyl-CoA + Enzyme N6-(dihydrolipoyl)lysine <=> CoA + [Dihydrolipoyllysine-residue succinyltransferase] S-succinyldihydrolipoyllysine (R02570, EC 2.3.1.61). Catalysed by 2-oxoglutarate dehydrogenase E2 component (dihydrolipoamide succinyltransferase): DLST (142410544).
6. Enzyme N6-(dihydrolipoyl)lysine <=> Enzyme N6-(lipoyl)lysine. Enzyme N6-(dihydrolipoyl)lysine + NAD+ <=> Enzyme N6-(lipoyl)lysine + NADH + H+ (R07618, EC 1.8.1.4). Catalysed by dihydrolipoyl dehydrogenase: DLD (142404965).
7. Succinyl-CoA <=> Succinate. GTP + Succinate + CoA <=> GDP + Orthophosphate + Succinyl-CoA (R00432, EC 6.2.1.4). Catalysed by succinyl-CoA synthetase alpha subunit: SUCLG1 (142408848); succinyl-CoA synthetase beta subunit: SUCLA2 (142403279), SUCLG2 (142415551). Alternatively: ITP + Succinate + CoA <=> IDP + Orthophosphate + Succinyl-CoA (R00727, EC 6.2.1.4). Catalysed by succinyl-CoA synthetase alpha subunit: SUCLG1; succinyl-CoA synthetase beta subunit: SUCLA2, SUCLG2.
8. Succinate <=> Fumarate. Quinone + Succinate <=> Hydroquinone + Fumarate (R02164, EC 1.3.5.1). Catalysed by succinate dehydrogenase (ubiquinone) flavoprotein subunit: SDHA (142405942); succinate dehydrogenase (ubiquinone) iron-sulfur subunit: SDHB (142418482); succinate dehydrogenase (ubiquinone) cytochrome b560 subunit: SDHC (142420767); succinate dehydrogenase (ubiquinone) membrane anchor subunit: SDHD (142418888).
9. Fumarate <=> (S)-Malate. (S)-Malate <=> Fumarate + H2O (R01082, EC 4.2.1.2). Catalysed by fumarate hydratase, class II: FH (142405945).
10. (S)-Malate <=> Oxaloacetate. (S)-Malate + NAD+ <=> Oxaloacetate + NADH + H+ (R00342, EC 1.1.1.37). Catalysed by malate dehydrogenase: MDH1 (142407374); malate dehydrogenase: MDH2 (142417358).

[Pyruvate oxidation, pyruvate => acetyl-CoA (module M00307, complete in this genome)]
1. Pyruvate + Thiamin diphosphate => 2-(alpha-Hydroxyethyl)thiamine diphosphate. Pyruvate + Thiamin diphosphate <=> 2-(alpha-Hydroxyethyl)thiamine diphosphate + CO2 (R00014, EC 1.2.4.1). Catalysed by pyruvate dehydrogenase E1 component subunit alpha: PDHA1 (142418965); pyruvate dehydrogenase E1 component subunit beta: PDHB (142415705).
2. 2-(alpha-Hydroxyethyl)thiamine diphosphate + Enzyme N6-(lipoyl)lysine <=> [Dihydrolipoyllysine-residue acetyltransferase] S-acetyldihydrolipoyllysine + Thiamin diphosphate (R03270, EC 1.2.4.1). Catalysed by pyruvate dehydrogenase E1 component subunit alpha: PDHA1; pyruvate dehydrogenase E1 component subunit beta: PDHB.
3. [Dihydrolipoyllysine-residue acetyltransferase] S-acetyldihydrolipoyllysine <=> Acetyl-CoA + Enzyme N6-(dihydrolipoyl)lysine. Acetyl-CoA + Enzyme N6-(dihydrolipoyl)lysine <=> CoA + [Dihydrolipoyllysine-residue acetyltransferase] S-acetyldihydrolipoyllysine (R02569, EC 2.3.1.12). Catalysed by pyruvate dehydrogenase E2 component (dihydrolipoyllysine-residue acetyltransferase): DLAT (142418885).
Alternative to steps 1-3: Pyruvate => Acetyl-CoA. Pyruvate + CoA + NAD+ <=> Acetyl-CoA + CO2 + NADH + H+ (R00209, EC 1.2.1.104). Catalysed by pyruvate dehydrogenase E1 component subunit alpha: PDHA1; pyruvate dehydrogenase E1 component subunit beta: PDHB; dihydrolipoyl dehydrogenase: DLD; pyruvate dehydrogenase E2 component (dihydrolipoyllysine-residue acetyltransferase): DLAT.
4. Enzyme N6-(dihydrolipoyl)lysine <=> Enzyme N6-(lipoyl)lysine. Reaction R07618 (DLD), as in step 6 of module M00009.

[Further reactions]
Acetyl-CoA + Oxaloacetate <=> Citrate. ATP + Citrate + CoA <=> ADP + Orthophosphate + Acetyl-CoA + Oxaloacetate (R00352, EC 2.3.3.8). Catalysed by ATP citrate (pro-S)-lyase: ACLY (142419862).
Oxaloacetate => Phosphoenolpyruvate. GTP + Oxaloacetate <=> GDP + Phosphoenolpyruvate + CO2 (R00431, EC 4.1.1.32). Catalysed by phosphoenolpyruvate carboxykinase (GTP): 142403448, PCK1 (142417007).
Oxaloacetate => Phosphoenolpyruvate. ITP + Oxaloacetate <=> IDP + Phosphoenolpyruvate + CO2 (R00726, EC 4.1.1.32). Catalysed by phosphoenolpyruvate carboxykinase (GTP): 142403448, PCK1.

[Modules complete in this genome]
Citrate cycle, first carbon oxidation, oxaloacetate => 2-oxoglutarate (M00010)
Citrate cycle, second carbon oxidation, 2-oxoglutarate => oxaloacetate (M00011)
Gluconeogenesis, oxaloacetate => fructose-6P (M00003)
Citrate cycle (TCA cycle, Krebs cycle) (M00009)
Pyruvate oxidation, pyruvate => acetyl-CoA (M00307)
